Lysine biosynthesis in Gleimia hominis UMB0859

Genome GCF_002871945.2 (Actinomycetota); 5 of 12 orthologous groups present.

- MetL1, Aspartate kinase (COG0527; EC 2.7.2.4): CJ187_RS06735 (WP_102216827.1, 435 aa)
- Asd, Aspartate-semialdehyde dehydrogenase (COG0136; EC 1.2.1.11): CJ187_RS06730 (WP_102216826.1, 348 aa)
- LysA, Diaminopimelate decarboxylase (COG0019; EC 4.1.1.20): CJ187_RS01770 (WP_102216020.1, 464 aa)
- ARO8, 2-aminoadipate aminotransferase (COG1167; EC 2.6.1.39): CJ187_RS07655 (WP_199171113.1, 439 aa)
- LysX, LysW-2-aminoadipate ligase (COG0189; EC 6.3.2.43): CJ187_RS04680 (WP_102217216.1, 303 aa)
Not found in this genome: DapA (COG0329), DapB (COG0289), DapD (COG2171), AbgB (COG1473), DapF (COG0253), Lys2b (COG3320), Saccharopine reductase (COG1748)
